A KEGG organism pathway
Organism: Oreochromis aureus (blue tilapia) (Eukaryotes > Animals > Fishes > other Teleostei)
Projected from a reference pathway through KEGG orthologs, so not all of it need apply to this organism.

[Reactions]
Thiamin monophosphate => Thiamine. Thiamin monophosphate + H2O <=> Thiamine + Orthophosphate (R02135, EC 3.1.3.1, 3.1.3.2). Catalysed by alkaline phosphatase: alp3 (116316839), alpl (116320302), 116335564, alpi.1 (116335581); low molecular weight phosphotyrosine protein phosphatase: acp1 (116310728).
Thiamine => Thiamin diphosphate. ATP + Thiamine <=> AMP + Thiamin diphosphate (R00619, EC 2.7.6.2). Catalysed by thiamine pyrophosphokinase: tpk1 (116328292).
Thiamin diphosphate => Thiamin monophosphate. Thiamin diphosphate + H2O <=> Thiamin monophosphate + Orthophosphate (R00615, EC 3.6.1.15). Catalysed by nucleoside-triphosphatase: ntpcr (116318574).
Thiamin triphosphate => Thiamin diphosphate. Thiamin triphosphate + H2O <=> Thiamin diphosphate + Orthophosphate (R00618, EC 3.6.1.28). Catalysed by thiamine-triphosphatase: thtpa (116312686).
Thiamin diphosphate => Thiamin triphosphate. Thiamin diphosphate + ADP <=> Thiamin triphosphate + AMP (R11319, EC 2.7.4.3). Catalysed by adenylate kinase: 116311134, ak5 (116313348), 116316394, ak7b (116323939), ak8 (116324077), ak1 (116331827), 116331926, 116331942, ak4 (116336347).
[Enzyme]-cysteine + L-Cysteine => [Enzyme]-S-sulfanylcysteine. [Enzyme]-cysteine + L-Cysteine <=> [Enzyme]-S-sulfanylcysteine + L-Alanine (R07460, EC 2.8.1.7). Catalysed by cysteine desulfurase: nfs1 (116315064).

This pathway is Thiamine metabolism - Oreochromis aureus (blue tilapia).
KEGG pathway oau00730
Class: Metabolism > Metabolism of cofactors and vitamins
